Aeromonadaceae.ensembl (danielriosgarza/NutritionOrNature): One carbon pool by folate
Organism: Aeromonas cavernicola
11 reactions and 8 genes.
The model file names no subsystems; reactions are grouped by the subsystem or pathway that their identifiers have in BiGG, VMH, KEGG or MetaCyc, so a group may be only a fragment of its pathway.

reaction | equation | compartment | EC | gene rule | PMID
5-methyltetrahydrofolate:NADP+ oxidoreductase | NADP + 5-Methyltetrahydrofolate <-> NADPH + 5-10-Methylenetetrahydrofolate + H+ | cytosol | 1.5.1.20 | 1006623.3.peg.3863 | -
5,10-methylenetetrahydrofolate:NADP+ oxidoreductase | NADP + 5-10-Methylenetetrahydrofolate <-> 5-10-Methenyltetrahydrofolate + NADPH | cytosol | 1.5.1.5 | 1006623.3.peg.1596 and 1006623.3.peg.1596 | -
5,10-Methenyltetrahydrofolate 5-hydrolase(decyclizing) | 5-10-Methenyltetrahydrofolate + H2O <-> 10-Formyltetrahydrofolate + H+ | cytosol | 3.5.4.9 | 1006623.3.peg.1596 and 1006623.3.peg.1596 | -
Formate:tetrahydrofolate ligase (ADP-forming) | Formate + ATP + Tetrahydrofolate <-> 10-Formyltetrahydrofolate + Phosphate + ADP | cytosol | 6.3.4.3 | 105751.6.peg.2319 | -
rxn03005 | 2 H+ + N-Formyl-GAR + Tetrahydrofolate <-> 5-10-Methenyltetrahydrofolate + GAR + H2O | cytosol | 2.1.2.2 | 1006623.3.peg.3621 | -
S-Aminomethyldihydrolipoylprotein:(6S)-tetrahydrofolate aminomethyltransferase (ammonia-forming) | H2O + 5-10-Methenyltetrahydrofolate <-> 5-Formyltetrahydrofolate + H+ | cytosol | 2.1.2.10 | 1006623.3.peg.3621 | -
5-Formyltetrahydrofolate:L-glutamate N-formiminotransferase | 5-Formyltetrahydrofolate + L-Glutamate <-> H+ + N-Formyl-L-glutamate + Tetrahydrofolate | cytosol | 2.1.2.5 | 1006623.3.peg.3955 | -
5,6,7,8-Tetrahydrofolate:NADP+ oxidoreductase | NADP + Tetrahydrofolate <-> NADPH + H+ + Dihydrofolate | cytosol | 1.5.1.3 | 1006623.3.peg.2939 or 1006623.3.peg.1361 | -
Dihydrofolate:NADP+ oxidoreductase | NADP + Dihydrofolate <-> NADPH + H+ + Folate | cytosol | 1.5.1.3 | 1006623.3.peg.2939 or 1006623.3.peg.1361 | -
5-Formyltetrahydrofolate cyclo-ligase (ADP-forming) | ATP + 5-Formyltetrahydrofolate -> 5-10-Methenyltetrahydrofolate + Phosphate + ADP | cytosol | 6.3.3.2 | 1006623.3.peg.2998 | -
5-methyltetrahydrofolate:NAD+ oxidoreductase | NAD + 5-Methyltetrahydrofolate <-> 5-10-Methylenetetrahydrofolate + NADH + H+ | cytosol | 1.5.1.20 | 1006623.3.peg.3863 | -

Genes: 1006623.3.peg.3863, 1006623.3.peg.1596, 1006623.3.peg.3955, 1006623.3.peg.2998, 1006623.3.peg.3621, 1006623.3.peg.2939, 1006623.3.peg.1361, 105751.6.peg.2319